Quorum sensing - Pedobacter cryoconitis
KEGG pathway pcm02024
Organism: Pedobacter cryoconitis (Prokaryotes > Bacteria > Bacteroidota > Pedobacter)
Derived from the reference map by orthology, which does not show that the pathway is active here.
Class: Cellular Processes > Cellular community - prokaryotes

Quorum sensing (QS) is a regulatory system that allows bacteria to share information about cell density and adjust gene expression accordingly. All QS bacteria produce and release chemical signal molecules called autoinducers (AIs) that increase in concentration as a function of cell density. The most commonly studied AIs belong to one of the following three categories: acylated homoserine lactones, also referred to as AI-1, used by Gram-negative bacteria; peptide signals, used by Gram-positive bacteria; and AI-2, used by both Gram-negative and Gram-positive bacteria. QS can be divided into at least 4 steps: production of AIs by the bacterial cell; release of AIs, either actively or passively, into the surrounding environment; recognition of AIs by specific receptors; and leading to changes in gene regulation once they exceed a threshold concentration. The processes controlled by QS include virulence, competence, conjugation, antibiotic production, motility, sporulation, and biofilm formation.

Genes
- AY601_4353: Anthranilate synthase [K01657; EC 4.1.3.27]
- AY601_4354: Anthranilate synthase component II [K01658; EC 4.1.3.27]
- AY601_2693: hypothetical protein [K01999]
- AY601_1585: pectate lyase [K01728; EC 4.2.2.2]
- AY601_2553: AMP-binding protein [K01897; EC 6.2.1.3]
- AY601_4682: AMP-dependent synthetase [K01897; EC 6.2.1.3]
- AY601_1095: Transcriptional regulator [K10914]
- AY601_1743: cyclic nucleotide-binding protein [K10914]
- AY601_1421: Riboflavin biosynthesis protein RibD [K11752; EC 3.5.4.26, 1.1.1.193]
- AY601_1526: Outer membrane protein oprM [K18139]
- AY601_1847: RND transporter [K18139]
- AY601_2432: Membrane protein [K18139]
- AY601_2465: RND transporter [K18139]
- AY601_2687: membrane protein [K18139]
- AY601_4041: RND transporter [K18139]
- AY601_3535: hypothetical protein [K20344]
- AY601_4861: Extracellular solute-binding protein family 5 [K02035]
- AY601_4773: ABC transporter permease [K02033]
- AY601_3781: peptide transporter [K02034]
- AY601_2505: ABC transporter ATP-binding protein [K02031]
- AY601_0636: Preprotein translocase subunit YidC [K03217]
- AY601_3073: Preprotein translocase subunit SecD [K12257]
- AY601_3430: Elongation factor Tu [K03073]
- AY601_3882: preprotein translocase subunit SecG [K03075]
- AY601_3601: Preprotein translocase subunit SecY [K03076]
- AY601_3094: Preprotein translocase subunit YajC [K03210]
- AY601_3859: Protein translocase subunit SecA [K03070; EC 7.4.2.8]
- AY601_4872: Cell division protein FtsY [K03110]
- AY601_4145: Signal recognition particle [K03106; EC 3.6.5.4]
- AY601_4742: Phospholipase
